One subsystem of phaeogem Ectocarpus subulatus, a genome-scale metabolic model of Ectocarpus subulatus: 8 reactions and 38 genes.

1. 5-Formyltetrahydrofolate cyclo-ligase (ADP-forming)
   a (6S)-5-formyltetrahydrofolate + ATP → a 5,10-methenyltetrahydrofolate + ADP + phosphate  (cytosol)
   Genes: (EsuBft92_15) or (EsuBft357_10)

2. 5,10-Methenyltetrahydrofolate 5-hydrolase(decyclizing)
   a 5,10-methenyltetrahydrofolate + H2O ⇌ an N10-formyltetrahydrofolate + H+  (cytosol)
   Genes: (EsuBft506_8) or (EsuBft622_9) or (EsuBft1161_4) or (EsuBft1473_8) or (EsuBft506_9)

3. methylenetetrahydrofolate dehydrogenase (NADP+)
   NADP+ + a 5,10-methylenetetrahydrofolate ⇌ a 5,10-methenyltetrahydrofolate + NADPH  (cytosol)
   Genes: (EsuBft622_9) or (EsuBft506_8) or (EsuBft1017_4) or (EsuBft1161_4) or (EsuBft2071_4) or (EsuBft1473_8) or (EsuBft2071_3) or (EsuBft2071_2) or (EsuBft622_10) or (EsuBft506_9) or (EsuBft1161_5)

4. 5-Methyltetrahydrofolate:L-homocysteine S-methyltransferase
   a 5-methyltetrahydrofolate + L-homocysteine → L-methionine + a tetrahydrofolate  (cytosol)
   Genes: (EsuBft1346_3 and EsuBft2055_6) or (EsuBft2055_6) or (EsuBft1346_3) or (EsuBft560_20)

5. glycine synthase
   glycine + a tetrahydrofolate + NAD+ ⇌ a 5,10-methylenetetrahydrofolate + ammonium + CO2 + NADH  (cytosol)
   Genes: (EsuBft1221_3) or (EsuBft1221_2)

6. 5,10-Methylenetetrahydrofolate:glycine hydroxymethyltransferase
   L-serine + a tetrahydrofolate ⇌ glycine + a 5,10-methylenetetrahydrofolate + H2O  (cytosol)
   Genes: (EsuBft815_8) or (EsuBft3828_2) or (EsuBft113_16) or (EsuBft2687_4 and EsuBft1249_3 and EsuBft1000_2 and EsuBft3783_2 and EsuBft1198_8 and EsuBft287_3 and EsuBft3319_3) or (EsuBft1220_13 and EsuBft1394_8 and EsuBft144_14 and EsuBft218_18) or (EsuBft271_8) or (EsuBft815_8 and EsuBft3828_2) or (EsuBft543_4) or (EsuBft815_8 and EsuBft3828_2 and EsuBft271_8)

7. thymidylate synthase
   a 5,10-methylenetetrahydrofolate + dUMP → dTMP + a 7,8-dihydrofolate  (cytosol)
   Genes: (EsuBft357_11) or (EsuBft307_10) or (EsuBft631_15)

8. dihydrofolate reductase
   a 7,8-dihydrofolate + NADPH + H+ → a tetrahydrofolate + NADP+  (cytosol)
   Genes: (EsuBft357_11) or (EsuBft892_3) or (EsuBft307_10)

Genes: EsuBft92_15, EsuBft357_10, EsuBft357_11, EsuBft892_3, EsuBft307_10, EsuBft1221_3, EsuBft1221_2, EsuBft815_8, EsuBft3828_2, EsuBft113_16, EsuBft2687_4, EsuBft1249_3, EsuBft1000_2, EsuBft3783_2, EsuBft1198_8, EsuBft287_3, EsuBft3319_3, EsuBft1220_13, EsuBft1394_8, EsuBft144_14, EsuBft218_18, EsuBft271_8, EsuBft543_4, EsuBft1346_3, EsuBft2055_6, EsuBft560_20, EsuBft506_8, EsuBft622_9, EsuBft1161_4, EsuBft1473_8, EsuBft506_9, EsuBft1017_4, EsuBft2071_4, EsuBft2071_3, EsuBft2071_2, EsuBft622_10, EsuBft1161_5, EsuBft631_15

Subsystem: N10-formyl-tetrahydrofolate biosynthesis